MapMan bin: Lipid metabolism > glycerolipid biosynthesis > triacylglycerol
Species: Capsicum annuum
Database: MapMan bin assignment (PLAZA 5.0)
Identifier: 5.2.3
Parent bin: Lipid metabolism > glycerolipid biosynthesis
Child terms with annotated genes: Lipid metabolism > glycerolipid biosynthesis > triacylglycerol > acyl-CoA:diacylglycerol acyltransferase activities (4); Lipid metabolism > glycerolipid biosynthesis > triacylglycerol > phospholipid:diacylglycerol acyltransferase activities (5)

Lipid metabolism > glycerolipid biosynthesis > triacylglycerol > acyl-CoA:diacylglycerol acyltransferase activities (4):
CAN.G1583.6, CAN.G484.97, CAN.G57.12, CAN.G883.27

Lipid metabolism > glycerolipid biosynthesis > triacylglycerol > phospholipid:diacylglycerol acyltransferase activities (5):
CAN.G1432.27 CAN.G644.44 CAN.G825.17 CAN.G862.26 CAN.G88.6
